N(7)-methylguanine-tRNA biosynthesis in Labilibaculum antarcticum

Class: tRNA modification. Proteins placed by automatic annotation (unreviewed entries).

Member: tRNA (guanine(46)-N(7))-methyltransferase (EC 2.1.1.33). Genes: trmB (ALGA_1956, A0A1Y1CJ09)
  guanosine(46) in tRNA + S-adenosyl-L-methionine = N(7)-methylguanosine(46) in tRNA + S-adenosyl-L-homocysteine [RHEA:42708]
